A KEGG organism pathway
Organism: Lacticaseibacillus styriensis (Prokaryotes > Bacteria > Bacilli > Lacticaseibacillus)
Projected from a reference pathway through KEGG orthologs, so not all of it need apply to this organism.
Only part of this genome's gene assignments is listed here.

[Reactions]
- L-Methionine => S-Adenosyl-L-methionine. Orthophosphate + Diphosphate + S-Adenosyl-L-methionine <=> ATP + L-Methionine + H2O (R00177, EC 2.5.1.6). Catalysed by S-adenosylmethionine synthetase: metK (LACSTY_000836).
- L-Homoserine => O-Phospho-L-homoserine. ATP + L-Homoserine <=> ADP + O-Phospho-L-homoserine (R01771, EC 2.7.1.39). Catalysed by homoserine kinase: thrB (LACSTY_002051).
- L-Cystathionine => L-Homocysteine. L-Cystathionine + H2O <=> L-Homocysteine + Ammonia + Pyruvate (R01286, EC 4.4.1.13). Catalysed by cysteine-S-conjugate beta-lyase: LACSTY_002726; cysteine-S-conjugate beta-lyase: LACSTY_000365, LACSTY_000849.
- L-Homocysteine => L-Methionine. 5-Methyltetrahydropteroyltri-L-glutamate + L-Homocysteine <=> Tetrahydropteroyltri-L-glutamate + L-Methionine (R04405, EC 2.1.1.14). Catalysed by 5-methyltetrahydropteroyltriglutamate--homocysteine methyltransferase: metE (LACSTY_000503).
- O-Acetyl-L-serine + Hydrogen sulfide => L-Cysteine. O-Acetyl-L-serine + Hydrogen sulfide <=> L-Cysteine + Acetate (R00897, EC 2.5.1.47). Catalysed by cysteine synthase: cysK (LACSTY_000479).
- 2-Oxobutanoate <=> (S)-2-Aminobutanoate. (S)-2-Aminobutanoate + 2-Oxoglutarate <=> 2-Oxobutanoate + L-Glutamate (R10991, EC 2.6.1.42). Catalysed by branched-chain amino acid aminotransferase: LACSTY_001935.
- (S)-2-Aminobutanoate => gamma-L-Glutamyl-L-2-aminobutyrate. ATP + L-Glutamate + (S)-2-Aminobutanoate <=> ADP + Orthophosphate + gamma-L-Glutamyl-L-2-aminobutyrate (R10993, EC 6.3.2.2). Catalysed by glutamate---cysteine ligase: LACSTY_001192.
- L-Cysteine <=> Pyruvate. L-Cysteine + H2O <=> Hydrogen sulfide + Pyruvate + Ammonia (R00782, EC 4.4.1.13). Catalysed by cysteine-S-conjugate beta-lyase: LACSTY_002726; cysteine-S-conjugate beta-lyase: LACSTY_000365, LACSTY_000849.
- L-Cystine => Thiocysteine. L-Cystine + H2O <=> Pyruvate + Ammonia + Thiocysteine (R02408, EC 4.4.1.13). Catalysed by cysteine-S-conjugate beta-lyase: LACSTY_002726; cysteine-S-conjugate beta-lyase: LACSTY_000365, LACSTY_000849.
- L-Serine => Dehydroalanine. L-Serine <=> Dehydroalanine + H2O (R00590, EC 4.3.1.17). Catalysed by L-serine dehydratase: sdaAB (LACSTY_001195), sdaAA (LACSTY_001196).
- O-Phospho-L-serine => L-Cysteine. O-Phospho-L-serine + Hydrogen sulfide <=> L-Cysteine + Orthophosphate (R07274, EC 2.5.1.47). Catalysed by cysteine synthase: cysK.

The pathway described above: Cysteine and methionine metabolism - Lacticaseibacillus styriensis
KEGG pathway lsb00270
Class: Metabolism > Amino acid metabolism

[Modules complete in this genome]
- Cysteine biosynthesis, serine => cysteine (M00021)
